Organism: Thermopolyspora flexuosa. Proteins placed by automatic annotation (unreviewed entries).

Other members. Genes: prcB (FHX40_2121, A0A543IXW4), pup (FHX40_2119, A0A543IXW5), prcA (FHX40_2122, A0A543IXX2), pafA (FHX40_2123, A0A543IXY7)

Pathway: proteasomal Pup-dependent pathway (protein degradation) in Thermopolyspora flexuosa.
